Organism: Mongoliitalea lutea. Proteins placed by automatic annotation (unreviewed entries).

Sub-pathway: 1-deoxy-D-xylulose 5-phosphate from D-glyceraldehyde 3-phosphate and pyruvate
Step 1 of 1: 1-deoxy-D-xylulose-5-phosphate synthase (EC 2.2.1.7). Genes: dxs (GCM10008106_29690, A0A8J3D0R9)
  D-glyceraldehyde 3-phosphate + pyruvate + H(+) = 1-deoxy-D-xylulose 5-phosphate + CO2 [RHEA:12605]

Pathway: 1-deoxy-D-xylulose 5-phosphate biosynthesis (metabolic intermediate biosynthesis) in Mongoliitalea lutea.
